Proteasomal Pup-dependent pathway in Streptomyces carminius

Class: Protein degradation. Proteins placed by automatic annotation (unreviewed entries).

Other members. Genes: prcA (CUT44_25045, A0A2M8LSJ9), pup (CUT44_25035, A0A2M8LSK0), prcB (CUT44_25040, A0A2M8LSL3), pafA (CUT44_25060, A0A2M8LSM1)
